Protein modification > glycosylation > N-linked glycosylation > oligosaccharyl transferase (OST) complex
Zea mays, MapMan bin assignment (PLAZA 5.0)

Identifier: 18.1.1.5
Parent bin: Protein modification > glycosylation > N-linked glycosylation
Child terms with annotated genes: Protein modification > glycosylation > N-linked glycosylation > oligosaccharyl transferase (OST) complex > component OST1 (3); Protein modification > glycosylation > N-linked glycosylation > oligosaccharyl transferase (OST) complex > component OST2 (1); Protein modification > glycosylation > N-linked glycosylation > oligosaccharyl transferase (OST) complex > component OST3/6 (1); Protein modification > glycosylation > N-linked glycosylation > oligosaccharyl transferase (OST) complex > component DGL1 (2); Protein modification > glycosylation > N-linked glycosylation > oligosaccharyl transferase (OST) complex > component HAP6 (2); Protein modification > glycosylation > N-linked glycosylation > oligosaccharyl transferase (OST) complex > component STT3 (4)

Protein modification > glycosylation > N-linked glycosylation > oligosaccharyl transferase (OST) complex > component OST1 (3):
LOC100282884, LOC100285254, LOC103625752

Protein modification > glycosylation > N-linked glycosylation > oligosaccharyl transferase (OST) complex > component OST2 (1):
LOC541686

Protein modification > glycosylation > N-linked glycosylation > oligosaccharyl transferase (OST) complex > component OST3/6 (1):
- LOC100282286 (uncharacterized LOC100282286)

Protein modification > glycosylation > N-linked glycosylation > oligosaccharyl transferase (OST) complex > component DGL1 (2):
LOC100191802 LOC100274092

Protein modification > glycosylation > N-linked glycosylation > oligosaccharyl transferase (OST) complex > component HAP6 (2):
- LOC100273881 (uncharacterized LOC100273881)
- LOC100279928 (uncharacterized LOC100279928)

Protein modification > glycosylation > N-linked glycosylation > oligosaccharyl transferase (OST) complex > component STT3 (4):
LOC100192699, LOC100279881, LOC100382512, LOC100217123
